Organism: Pasteurella multocida sub multocida Pm70, genome GCF_000006825.1 (Gammaproteobacteria); 4 of 11 orthologous groups of one pathway present.

- Gnl, Gluconolactonase (COG3386; EC 3.1.1.17): PM_RS06485 (WP_010907093.1, 295 aa)
  D-glucono-1,5-lactone + H2O = D-gluconate + H(+)
- GntK, Gluconate kinase (COG3265; EC 2.7.1.12): PM_RS04090 (WP_005716611.1, 172 aa)
  D-gluconate + ATP = 6-phospho-D-gluconate + ADP + H(+)
- GntF, Gluconate kinase (COG1070; EC 2.7.1.12): PM_RS06480 (WP_010907092.1, 483 aa), PM_RS06605 (WP_010907105.1, 522 aa), PM_RS07110 (WP_010907145.1, 489 aa)
  D-gluconate + ATP = 6-phospho-D-gluconate + ADP + H(+)
- GarK, Glycerate 2-kinase (COG1929; EC 2.7.1.165): PM_RS09060 (WP_010907309.1, 381 aa)
  (R)-glycerate + ATP = (2R)-2-phosphoglycerate + ADP + H(+)
Not found in this genome: Gdh (COG1063), Gld (COG2303), Gad (COG4948), CutA (COG1529), CutB (COG1319), CutC (COG2080), GckA (COG2379)

Pathway or system: Non-phosphorylated Entner-Doudoroff pathway.
